# Propanoate metabolism - Cotesia typhae
KEGG pathway ctyp00640
Organism: Cotesia typhae (Eukaryotes > Animals > Insects > Hymenoptera)
Derived from the reference map by orthology, which does not show that the pathway is active here.
Only part of this genome's gene assignments is listed here.
Class: Metabolism > Carbohydrate metabolism

[Malonate semialdehyde pathway, propanoyl-CoA => acetyl-CoA (module M00013, complete in this genome)]
1. Propanoyl-CoA <=> Propenoyl-CoA. Electron-transferring flavoprotein + Propanoyl-CoA <=> Reduced electron-transferring flavoprotein + Propenoyl-CoA (R04432, EC 1.3.8.1). Catalysed by butyryl-CoA dehydrogenase: Arc42 (141526340). Alternatively: Propanoyl-CoA + Oxygen <=> Propenoyl-CoA + Hydrogen peroxide (R12356, EC 1.3.3.6). Catalysed by acyl-CoA oxidase: 141524569, 141531848, 141534148.
2. Propenoyl-CoA <=> 3-Hydroxypropionyl-CoA. 3-Hydroxypropionyl-CoA <=> Propenoyl-CoA + H2O (R03045, EC 4.2.1.17). Catalysed by enoyl-CoA hydratase: Echs1 (141526305); enoyl-CoA hydratase / long-chain 3-hydroxyacyl-CoA dehydrogenase: Mtpalpha (141525149).
3. 3-Hydroxypropionyl-CoA => 3-Hydroxypropanoate. 3-Hydroxypropanoate + CoA <=> 3-Hydroxypropionyl-CoA + H2O (R03158, EC 3.1.2.4). Catalysed by 3-hydroxyisobutyryl-CoA hydrolase: Hibch (141537630).
4. 3-Hydroxypropanoate <=> 3-Oxopropanoate. 3-Hydroxypropanoate + NAD+ <=> 3-Oxopropanoate + NADH + H+ (R01608, EC 1.1.1.59). Catalysed by 3-hydroxyisobutyrate/3-hydroxypropionate dehydrogenase: 141538331.
5. 3-Oxopropanoate => Acetyl-CoA. 3-Oxopropanoate + CoA + NAD+ <=> Acetyl-CoA + CO2 + NADH + H+ (R00705, EC 1.2.1.18, 1.2.1.27). Catalysed by malonate-semialdehyde dehydrogenase (acetylating) / methylmalonate-semialdehyde dehydrogenase: 141535636. Alternatively: 3-Oxopropanoate + CoA + NADP+ <=> Acetyl-CoA + CO2 + NADPH + H+ (R00706, EC 1.2.1.18). Catalysed by malonate-semialdehyde dehydrogenase (acetylating) / methylmalonate-semialdehyde dehydrogenase: 141535636.

[Further reactions]
- Propanoyl-CoA <=> Propionyladenylate. Propionyladenylate + CoA <=> AMP + Propanoyl-CoA (R00926, EC 6.2.1.1, 6.2.1.17). Catalysed by acetyl-CoA synthetase: Accoas (141538352); propionyl-CoA synthetase: 141527703.
- Propionyladenylate <=> Propanoate. ATP + Propanoate <=> Diphosphate + Propionyladenylate (R01354, EC 6.2.1.1, 6.2.1.17). Catalysed by acetyl-CoA synthetase: Accoas; propionyl-CoA synthetase: 141527703.
- Thiamin diphosphate + 2-Oxobutanoate => 2-(alpha-Hydroxypropyl)thiamine diphosphate. 2-Oxobutanoate + Thiamin diphosphate <=> 2-(alpha-Hydroxypropyl)thiamine diphosphate + CO2 (R10996, EC 1.2.4.4). Catalysed by 2-oxoisovalerate dehydrogenase E1 component subunit alpha: Bckdha (141535232); 2-oxoisovalerate dehydrogenase E1 component subunit beta: Bckdhb (141533661).
- 2-(alpha-Hydroxypropyl)thiamine diphosphate + Enzyme N6-(lipoyl)lysine <=> Enzyme N6-(S-propyldihydrolipoyl)lysine + Thiamin diphosphate (R10997, EC 1.2.4.4). Catalysed by 2-oxoisovalerate dehydrogenase E1 component subunit alpha: Bckdha; 2-oxoisovalerate dehydrogenase E1 component subunit beta: Bckdhb.
- Enzyme N6-(S-propyldihydrolipoyl)lysine => Enzyme N6-(dihydrolipoyl)lysine + Propanoyl-CoA. Propanoyl-CoA + Enzyme N6-(dihydrolipoyl)lysine <=> CoA + Enzyme N6-(S-propyldihydrolipoyl)lysine (R10998, EC 2.3.1.168). Catalysed by 2-oxoisovalerate dehydrogenase E2 component (dihydrolipoyl transacylase): Dbct (141534127).
- Enzyme N6-(dihydrolipoyl)lysine => Enzyme N6-(lipoyl)lysine. Enzyme N6-(dihydrolipoyl)lysine + NAD+ <=> Enzyme N6-(lipoyl)lysine + NADH + H+ (R07618, EC 1.8.1.4). Catalysed by dihydrolipoyl dehydrogenase: 141534244.
- beta-Alanine <=> 3-Oxopropanoate. beta-Alanine + 2-Oxoglutarate <=> 3-Oxopropanoate + L-Glutamate (R00908, EC 2.6.1.19). Catalysed by 4-aminobutyrate aminotransferase / (S)-3-amino-2-methylpropionate transaminase: 141531812.
- Acetyl-CoA => Malonyl-CoA. ATP + Acetyl-CoA + HCO3- <=> ADP + Orthophosphate + Malonyl-CoA (R00742, EC 6.4.1.2). Catalysed by acetyl-CoA carboxylase / biotin carboxylase 1: Acc (141534727).
- Malonyl-CoA => Acetyl-CoA. Malonyl-CoA <=> Acetyl-CoA + CO2 (R00233, EC 4.1.1.9). Catalysed by malonyl-CoA decarboxylase: 141524827.
- (S)-Methylmalonate semialdehyde => Propanoyl-CoA. (S)-Methylmalonate semialdehyde + CoA + NAD+ <=> Propanoyl-CoA + CO2 + NADH + H+ (R00935, EC 1.2.1.27). Catalysed by malonate-semialdehyde dehydrogenase (acetylating) / methylmalonate-semialdehyde dehydrogenase: 141535636.
- Succinate <=> Succinyl-CoA. GTP + Succinate + CoA <=> GDP + Orthophosphate + Succinyl-CoA (R00432, EC 6.2.1.4). Catalysed by succinyl-CoA synthetase alpha subunit: Scsalpha1 (141531422); succinyl-CoA synthetase beta subunit: 141527429.
- 2-Hydroxybutanoic acid <=> 2-Oxobutanoate. 2-Hydroxybutanoic acid + NAD+ <=> 2-Oxobutanoate + NADH + H+ (R01000, EC 1.1.1.27). Catalysed by L-lactate dehydrogenase: 141528724, 141528883, 141528884.

[Modules complete in this genome]
- Malonate semialdehyde pathway, propanoyl-CoA => acetyl-CoA (M00013)
